Purine nucleoside salvage in Pedobacter heparinus DSM 2366

Class: Purine metabolism. Proteins placed by automatic annotation (unreviewed entries).

Other members. Genes: Phep_0646 (C6Y192)
